MapMan bin: Carbohydrate metabolism > sucrose metabolism > degradation
Species: Zoysia japonica ssp. nagirizaki
Database: MapMan bin assignment (PLAZA 5.0)
Identifier: 3.1.4
Parent bin: Carbohydrate metabolism > sucrose metabolism
Child terms with annotated genes: Carbohydrate metabolism > sucrose metabolism > degradation > invertase activities (11); Carbohydrate metabolism > sucrose metabolism > degradation > sucrose synthase (7); Carbohydrate metabolism > sucrose metabolism > degradation > hexokinase (8); Carbohydrate metabolism > sucrose metabolism > degradation > fructose kinase (4)

Carbohydrate metabolism > sucrose metabolism > degradation > invertase activities (11):
- Zjn_sc00058.1.g02480.1.am.mk
- Zjn_sc00058.1.g03320.1.am.mk
- Zjn_sc00152.1.g00160.1.am.mk
- Zjn_sc00023.1.g05760.1.sm.mk
- Zjn_sc00005.1.g01360.1.sm.mkhc
- Zjn_sc00155.1.g00360.1.sm.mk
- Zjn_sc00004.1.g12720.1.am.mkhc
- Zjn_sc00006.1.g03160.1.sm.mk
- Zjn_sc00006.1.g03840.1.am.mk
- Zjn_sc00013.1.g03650.1.am.mk
- Zjn_sc00139.1.g00120.1.am.mkhc

Carbohydrate metabolism > sucrose metabolism > degradation > sucrose synthase (7):
- Zjn_sc00083.1.g00610.1.am.mkhc
- Zjn_sc00049.1.g02800.1.am.mkhc
- Zjn_sc00010.1.g01030.1.sm.mkhc
- Zjn_sc00004.1.g01340.1.sm.mkhc
- Zjn_sc03077.1.g00010.1.am.mkhc
- Zjn_sc00003.1.g00910.1.sm.mkhc
- Zjn_sc00068.1.g03710.1.am.mkhc

Carbohydrate metabolism > sucrose metabolism > degradation > hexokinase (8):
Zjn_sc00005.1.g03730.1.sm.mkhc, Zjn_sc00009.1.g01290.1.sm.mkhc, Zjn_sc00012.1.g03640.1.sm.mkhc, Zjn_sc00016.1.g02950.1.sm.mkhc, Zjn_sc00027.1.g04110.1.am.mkhc, Zjn_sc00029.1.g05430.1.sm.mk, Zjn_sc00034.1.g01480.1.sm.mkhc, Zjn_sc05901.1.g00010.1.sm.mkhc

Carbohydrate metabolism > sucrose metabolism > degradation > fructose kinase (4):
Zjn_sc00034.1.g04570.1.am.mkhc, Zjn_sc00150.1.g00170.1.sm.mkhc, Zjn_sc00071.1.g00560.1.sm.mkhc, Zjn_sc00009.1.g03890.1.am.mkhc
